Methylglyoxal degradation in Nippostrongylus brasiliensis

Class: Secondary metabolite metabolism. Proteins placed by automatic annotation (unreviewed entries).

Other members. Genes: NBR_LOCUS18416 (A0A0N4YML1)
